Reactions with no subsystem in Geitlerinema sp. PCC 7407 (part 1 of 2)
Subsystem of KBase model GCF_000317045.1, a genome-scale metabolic model of Geitlerinema sp. PCC 7407. It holds 201 reactions and 181 genes.

- ATP + CoA + fa6 => PPi + AMP + fa6coa in the cytosol. FACOAL160(ISO) (EC 6.2.1.3), encoded by GEI7407_RS05995.
- fa6coa + 1-isohexadecanoyl-sn-glycerol 3-phosphate => CoA + H+ + 1,2-diisohexadecanoyl-sn-glycerol 3-phosphate in the cytosol. isohexadecanoyl-1-acylglycerol-3-phosphate O-acyltransferase (EC 2.3.1.51), encoded by GEI7407_RS12005 and GEI7407_RS06715.
- CTP + 1,2-diisohexadecanoyl-sn-glycerol 3-phosphate <=> PPi + H+ + CDP-1,2-diisohexadecanoylglycerol in the cytosol. isohexadecanoyl-phosphatidate cytidylyltransferase (EC 2.7.7.41), encoded by GEI7407_RS12260.
- Glycerol-3-phosphate + CDP-1,2-diisohexadecanoylglycerol <=> CMP + Diisohexadecanoylphosphatidylglycerophosphate in the cytosol. isohexadecanoyl-CDPdiacylglycerol:sn-glycerol-3-phosphate 3-phosphatidyltransferase (EC 2.7.8.5), encoded by GEI7407_RS02680.
- ATP + 1,2-Diisohexadecanoyl-sn-glycerol <=> ADP + 1,2-diisohexadecanoyl-sn-glycerol 3-phosphate in the cytosol. isohexadecanoyl-Diacylglycerol kinase (EC 2.7.1.107), encoded by GEI7407_RS08535.
- Glycerol-3-phosphate + fa6coa => CoA + 1-isohexadecanoyl-sn-glycerol 3-phosphate in the cytosol. isohexadecanoyl-glycerol-3-phosphate O-acyltransferase (EC 2.3.1.15), encoded by GEI7407_RS11990 and GEI7407_RS11405.
- CoA + 2 H+ + 14-methyl-pentadecanoyl-ACP <=> fa6coa + ACP in the cytosol. 14-methyl-pentadecanoyl-ACP:[acyl-carrier-protein] transferase (EC 2.3.1.0), encoded by GEI7407_RS12000.
- CoA + Myristoyl-ACP <=> Myristoyl-CoA + ACP in the cytosol. [Acyl-carrier-protein] acetyltransferase, encoded by GEI7407_RS12000.
- Glycerol-3-phosphate + Myristoyl-CoA => CoA + 1-tetradecanoyl-sn-glycerol 3-phosphate in the cytosol. myristoyl-glycerol-3-phosphate O-acyltransferase (EC 2.3.1.15), encoded by GEI7407_RS11990 and GEI7407_RS11405.
- H+ + Myristoyl-CoA + 1-tetradecanoyl-sn-glycerol 3-phosphate => CoA + 1,2-ditetradecanoyl-sn-glycerol 3-phosphate in the cytosol. myristoyl-1-acylglycerol-3-phosphate O-acyltransferase (EC 2.3.1.51), encoded by GEI7407_RS12005 and GEI7407_RS06715.
- CoA + H+ + Octodecanoyl-ACP <=> strcoa + ACP in the cytosol. stearyl-ACP:[acyl-carrier-protein] transferase (EC 2.3.1.3), encoded by GEI7407_RS12000.
- H+ + strcoa + 1-octadecanoyl-sn-glycerol 3-phosphate => CoA + 1,2-dioctadecanoyl-sn-glycerol 3-phosphate in the cytosol. stearoyl-1-acylglycerol-3-phosphate O-acyltransferase (EC 2.3.1.51), encoded by GEI7407_RS12005 and GEI7407_RS06715.
- CoA + 2 H+ + 13-methyl-tetra-decanoyl-ACP <=> fa3coa + ACP in the cytosol. 13-methyl-tetra-decanoyl-ACP:[acyl-carrier-protein] transferase (EC 2.3.1.0), encoded by GEI7407_RS12000.
- Glycerol-3-phosphate + fa3coa => CoA + 1-isopentadecanoyl-sn-glycerol 3-phosphate in the cytosol. isopentadecanoyl-glycerol-3-phosphate O-acyltransferase (EC 2.3.1.15), encoded by GEI7407_RS11990 and GEI7407_RS11405.
- fa3coa + 1-isopentadecanoyl-sn-glycerol 3-phosphate => CoA + H+ + 1,2-diisopentadecanoyl-sn-glycerol 3-phosphate in the cytosol. isopentadecanoyl-1-acylglycerol-3-phosphate O-acyltransferase (EC 2.3.1.51), encoded by GEI7407_RS12005 and GEI7407_RS06715.
- ATP + 1,2-Diisopentadecanoyl-sn-glycerol <=> ADP + 1,2-diisopentadecanoyl-sn-glycerol 3-phosphate in the cytosol. isopentadecanoyl-Diacylglycerol kinase (EC 2.7.1.107), encoded by GEI7407_RS08535.
- CTP + 1,2-diisopentadecanoyl-sn-glycerol 3-phosphate <=> PPi + H+ + CDP-1,2-diisopentadecanoylglycerol in the cytosol. isopentadecanoyl-phosphatidate cytidylyltransferase (EC 2.7.7.41), encoded by GEI7407_RS12260.
- Glycerol-3-phosphate + CDP-1,2-diisopentadecanoylglycerol <=> CMP + Diisopentadecanoylphosphatidylglycerophosphate in the cytosol. isopentadecanoyl-CDPdiacylglycerol:sn-glycerol-3-phosphate 3-phosphatidyltransferase (EC 2.7.8.5), encoded by GEI7407_RS02680.
- 2-Methylbutyryl-CoA + ACP <=> CoA + H+ + 2-methylbutyryl-ACP in the cytosol. 2-methylbutanoyl-CoA:[acyl-carrier-protein] transferase (EC 2.3.1.0), encoded by GEI7407_RS12000.
- Malonyl-acyl-carrierprotein- + 2-methylbutyryl-ACP => CO2 + ACP + 4-methyl-3-oxo-hexanoyl-ACP in the cytosol. 4-methyl-3-oxo-hexanoyl-ACP:malonyl-[acyl-carrier-protein] C-acyltransferase (decarboxylating) (EC 2.3.1.0), encoded by GEI7407_RS14795 and GEI7407_RS11995 and GEI7407_RS03455 and GEI7407_RS04720.
- Isobutyryl-CoA + ACP <=> CoA + H+ + isobutyryl-ACP in the cytosol. 2-methylpropionyl-CoA:[acyl-carrier-protein] transferase (EC 2.3.1.0), encoded by GEI7407_RS12000.
- Malonyl-acyl-carrierprotein- + isobutyryl-ACP => CO2 + ACP + 4-methyl-3-oxo-pentanoyl-ACP in the cytosol. 2-methylpropionyl-ACP:malonyl-[acyl-carrier-protein] C-acyltransferase (decarboxylating) (EC 2.3.1.0), encoded by GEI7407_RS14795 and GEI7407_RS11995 and GEI7407_RS03455 and GEI7407_RS04720.
- CoA + 2 H+ + 14-methyl-hexa-decanoyl-ACP <=> fa12coa + ACP in the cytosol. 14-methyl-hexa-decanoyl-ACP:[acyl-carrier-protein] transferase (EC 2.3.1.0), encoded by GEI7407_RS12000.
- fa12coa + 1-anteisoheptadecanoyl-sn-glycerol 3-phosphate => CoA + H+ + 1,2-dianteisoheptadecanoyl-sn-glycerol 3-phosphate in the cytosol. anteisoheptadecanoyl-1-acylglycerol-3-phosphate O-acyltransferase (EC 2.3.1.51), encoded by GEI7407_RS12005 and GEI7407_RS06715.
- ATP + 1,2-Dianteisoheptadecanoyl-sn-glycerol <=> ADP + 1,2-dianteisoheptadecanoyl-sn-glycerol 3-phosphate in the cytosol. anteisoheptadecanoyl-Diacylglycerol kinase (EC 2.7.1.107), encoded by GEI7407_RS08535.
- CTP + 1,2-dianteisoheptadecanoyl-sn-glycerol 3-phosphate <=> PPi + H+ + CDP-1,2-dianteisoheptadecanoylglycerol in the cytosol. anteisoheptadecanoyl-phosphatidate cytidylyltransferase (EC 2.7.7.41), encoded by GEI7407_RS12260.
- Glycerol-3-phosphate + CDP-1,2-dianteisoheptadecanoylglycerol <=> CMP + Dianteisoheptadecanoylphosphatidylglycerophosphate in the cytosol. anteisoheptadecanoyl-CDPdiacylglycerol:sn-glycerol-3-phosphate 3-phosphatidyltransferase (EC 2.7.8.5), encoded by GEI7407_RS02680.
- H2O + Dianteisoheptadecanoylphosphatidylglycerophosphate => Phosphate + H+ + Dianteisoheptadecanoylphosphatidylglycerol in the cytosol. anteisoheptadecanoyl-Phosphatidylglycerophosphate phosphohydrolase (EC 3.1.3.27), no gene assigned.
- 2 Dianteisoheptadecanoylphosphatidylglycerol => Glycerol + Anteisoheptadecanoylcardiolipin (B. subtilis) in the cytosol. anteisoheptadecanoyl-cardiolipin synthase, no gene assigned.
- 35.5403 H2O + 40.1102 ATP + 0.00309647 NAD + 0.00309647 NADP + 0.00309647 CoA + 0.00309647 FAD + 0.00309647 Pyridoxal phosphate + 0.00309647 S-Adenosyl-L-methionine + 0.219088 L-Glutamate + 0.00309647 Heme + 0.00309647 Mn2+ + 0.50987 Glycine + 0.00309647 Zn2+ + 0.427934 L-Alanine + 0.135407 GTP + 0.285438 L-Lysine + 0.200831 L-Aspartate + 0.00309647 GSH + 0.00309647 Sulfate + 0.246697 L-Arginine + 0.0841036 CTP + 0.219088 L-Glutamine + 0.179456 L-Serine + 0.00309647 TPP + 0.00309647 Cu2+ + 0.127801 L-Methionine + 0.0908319 UTP + 0.00309647 Ca2+ + 0.0472019 L-Tryptophan + 0.154519 L-Phenylalanine + 0.120677 L-Tyrosine + 0.0761465 L-Cysteine + 0.00309647 Tetrahydrofolate + 0.00309647 Cl- + 0.375389 L-Leucine + 0.013296 dATP + 0.00309647 Putrescine + 0.0792636 L-Histidine + 0.184355 L-Proline + 0.200831 L-Asparagine + 0.00309647 Co2+ + 0.352233 L-Valine + 0.211073 L-Threonine + 0.00309647 Calomide + 0.00309647 10-Formyltetrahydrofolate + 0.00309647 K+ + 0.00309647 Riboflavin + 0.0187425 dGTP + 0.00309647 Mg + 0.00309647 Spermidine + 0.241799 L-Isoleucine + 0.00309647 5-Methyltetrahydrofolate + 0.0187425 dCTP + 0.013296 TTP + 0.00309647 Siroheme + 0.0250106 Bactoprenyl diphosphate + 0.00309647 Fe2+ + 0.00309647 fe3 + 0.00309647 ACP + 0.00309647 2-Demethylmenaquinone 8 + 0.0250106 core oligosaccharide lipid A + 0.00309647 Menaquinone 8 + 0.010648 phosphatidylethanolamine dioctadecanoyl + 0.010648 Phosphatidylglycerol dioctadecanoyl + 0.00309647 Ubiquinone-8 + 0.0250106 Peptidoglycan polymer (n subunits) + 0.010648 Diisoheptadecanoylphosphatidylethanolamine + 0.010648 Dianteisoheptadecanoylphosphatidylethanolamine + 0.010648 Diisoheptadecanoylphosphatidylglycerol + 0.010648 Dianteisoheptadecanoylphosphatidylglycerol + 0.010648 Stearoylcardiolipin (B. subtilis) + 0.010648 Isoheptadecanoylcardiolipin (B. subtilis) + 0.010648 Anteisoheptadecanoylcardiolipin (B. subtilis) + Protein biosynthesis + DNA replication + RNA transcription => 40 ADP + 39.9969 Phosphate + 0.484595 PPi + 40 H+ + 0.00309647 Dimethylbenzimidazole + 0.00309647 Cobinamide + Biomass + 0.00309647 apo-ACP + 0.0250106 Peptidoglycan polymer (n-1 subunits) in the cytosol. GramNegativeBiomass auto biomass, no gene assigned.
- Prenol-45n teichoic acid-glucose substituted + Peptidoglycan polymer (n-1 subunits) <=> H+ + Undecaprenylphosphate + glycerol teichoic acid (n=45), linked, glucose substituted in the cytosol. Teichoic acid (glucose substituted) export (EC 3.6.3.40), encoded by GEI7407_RS11555.
- Prenol-45n teichoic acid + Peptidoglycan polymer (n-1 subunits) <=> H+ + Undecaprenylphosphate + glycerol teichoic acid (n=45), linked, unsubstituted in the cytosol. Teichoic acid (unsubstituted) export (EC 3.6.3.40), encoded by GEI7407_RS11555.
- Prenol-45n teichoic acid-alanine substituted + Peptidoglycan polymer (n-1 subunits) <=> H+ + Undecaprenylphosphate + glycerol teichoic acid (n=45), linked, D-ala substituted in the cytosol. Teichoic acid (D-alanine substituted) export (EC 3.6.3.40), encoded by GEI7407_RS11555.
- Undecaprenyl-diphospho-N-acetylmuramoyl--N-acetylglucosamine-L-ala-D-glu-meso-2-6-diaminopimeloyl-D-ala-D-ala + Peptidoglycan polymer (n-1 subunits) <=> Bactoprenyl diphosphate + Peptidoglycan polymer (n subunits) in the cytosol. Peptidoglycan subunit synthesis, encoded by GEI7407_RS01950 and GEI7407_RS15035 and GEI7407_RS18530.
- L-Serine + CDP-1,2-dianteisoheptadecanoylglycerol => CMP + 2 H+ + Dianteisoheptadecanoylphosphatidylserine in the cytosol. anteisoheptadecanoyl-CDPdiacylglycerol-serine O-phosphatidyltransferase (EC 2.7.8.8), no gene assigned.
- 2 H+ + Dianteisoheptadecanoylphosphatidylserine => CO2 + Dianteisoheptadecanoylphosphatidylethanolamine in the cytosol. anteisoheptadecanoyl-phosphatidylserine decarboxylase (EC 4.1.1.65), no gene assigned.
- Glycerol-3-phosphate + fa12coa => CoA + 1-anteisoheptadecanoyl-sn-glycerol 3-phosphate in the cytosol. anteisoheptadecanoyl-glycerol-3-phosphate O-acyltransferase (EC 2.3.1.15), encoded by GEI7407_RS11990 and GEI7407_RS11405.
- CoA + 2 H+ + 12-methyl-tetra-decanoyl-ACP <=> fa4coa + ACP in the cytosol. 12-methyl-tetra-decanoyl-ACP:[acyl-carrier-protein] transferase (EC 2.3.1.0), encoded by GEI7407_RS12000.
- Glycerol-3-phosphate + fa4coa => CoA + 1-anteisopentadecanoyl-sn-glycerol 3-phosphate in the cytosol. anteisopentadecanoyl-glycerol-3-phosphate O-acyltransferase (EC 2.3.1.15), encoded by GEI7407_RS11990 and GEI7407_RS11405.
- fa4coa + 1-anteisopentadecanoyl-sn-glycerol 3-phosphate => CoA + H+ + 1,2-dianteisopentadecanoyl-sn-glycerol 3-phosphate in the cytosol. anteisopentadecanoyl-1-acylglycerol-3-phosphate O-acyltransferase (EC 2.3.1.51), encoded by GEI7407_RS12005 and GEI7407_RS06715.
- CTP + 1,2-dianteisopentadecanoyl-sn-glycerol 3-phosphate <=> PPi + H+ + CDP-1,2-dianteisopentadecanoylglycerol in the cytosol. anteisopentadecanoyl-phosphatidate cytidylyltransferase (EC 2.7.7.41), encoded by GEI7407_RS12260.
- Glycerol-3-phosphate + CDP-1,2-dianteisopentadecanoylglycerol <=> CMP + Dianteisopentadecanoylphosphatidylglycerophosphate in the cytosol. anteisopentadecanoyl-CDPdiacylglycerol:sn-glycerol-3-phosphate 3-phosphatidyltransferase (EC 2.7.8.5), encoded by GEI7407_RS02680.
- ATP + 1,2-Dianteisopentadecanoyl-sn-glycerol <=> ADP + 1,2-dianteisopentadecanoyl-sn-glycerol 3-phosphate in the cytosol. anteisopentadecanoyl-Diacylglycerol kinase (EC 2.7.1.107), encoded by GEI7407_RS08535.
- CoA + 2 H+ + 12-methyl-tridecanoyl-ACP <=> fa1coa + ACP in the cytosol. 12-methyl-tridecanoyl-ACP:[acyl-carrier-protein] transferase (EC 2.3.1.0), encoded by GEI7407_RS12000.
- fa1coa + 1-isotetradecanoyl-sn-glycerol 3-phosphate => CoA + H+ + 1,2-diisotetradecanoyl-sn-glycerol 3-phosphate in the cytosol. isotetradecanoyl-1-acylglycerol-3-phosphate O-acyltransferase (EC 2.3.1.51), encoded by GEI7407_RS12005 and GEI7407_RS06715.
- CTP + 1,2-diisotetradecanoyl-sn-glycerol 3-phosphate <=> PPi + H+ + CDP-1,2-diisotetradecanoylglycerol in the cytosol. isotetradecanoyl-phosphatidate cytidylyltransferase (EC 2.7.7.41), encoded by GEI7407_RS12260.
- Glycerol-3-phosphate + CDP-1,2-diisotetradecanoylglycerol <=> CMP + Diisotetradecanoylphosphatidylglycerophosphate in the cytosol. isotetradecanoyl-CDPdiacylglycerol:sn-glycerol-3-phosphate 3-phosphatidyltransferase (EC 2.7.8.5), encoded by GEI7407_RS02680.
- ATP + 1,2-Diisotetradecanoyl-sn-glycerol <=> ADP + 1,2-diisotetradecanoyl-sn-glycerol 3-phosphate in the cytosol. isotetradecanoyl-Diacylglycerol kinase (EC 2.7.1.107), encoded by GEI7407_RS08535.
- Glycerol-3-phosphate + fa1coa => CoA + 1-isotetradecanoyl-sn-glycerol 3-phosphate in the cytosol. isotetradecanoyl-glycerol-3-phosphate O-acyltransferase (EC 2.3.1.15), encoded by GEI7407_RS11990 and GEI7407_RS11405.
- CoA + 2 H+ + 15-methyl-hexa-decanoyl-ACP <=> fa11coa + ACP in the cytosol. 15-methyl-hexa-decanoyl-ACP:[acyl-carrier-protein] transferase (EC 2.3.1.0), encoded by GEI7407_RS12000.
- Glycerol-3-phosphate + fa11coa => CoA + 1-isoheptadecanoyl-sn-glycerol 3-phosphate in the cytosol. isoheptadecanoyl-glycerol-3-phosphate O-acyltransferase (EC 2.3.1.15), encoded by GEI7407_RS11990 and GEI7407_RS11405.
- fa11coa + 1-isoheptadecanoyl-sn-glycerol 3-phosphate => CoA + H+ + 1,2-diisoheptadecanoyl-sn-glycerol 3-phosphate in the cytosol. isoheptadecanoyl-1-acylglycerol-3-phosphate O-acyltransferase (EC 2.3.1.51), encoded by GEI7407_RS12005 and GEI7407_RS06715.
- ATP + 1,2-Diisoheptadecanoyl-sn-glycerol <=> ADP + 1,2-diisoheptadecanoyl-sn-glycerol 3-phosphate in the cytosol. isoheptadecanoyl-Diacylglycerol kinase (EC 2.7.1.107), encoded by GEI7407_RS08535.
- CTP + 1,2-diisoheptadecanoyl-sn-glycerol 3-phosphate <=> PPi + H+ + CDP-1,2-diisoheptadecanoylglycerol in the cytosol. isoheptadecanoyl-phosphatidate cytidylyltransferase (EC 2.7.7.41), encoded by GEI7407_RS12260.
- Glycerol-3-phosphate + CDP-1,2-diisoheptadecanoylglycerol <=> CMP + Diisoheptadecanoylphosphatidylglycerophosphate in the cytosol. isoheptadecanoyl-CDPdiacylglycerol:sn-glycerol-3-phosphate 3-phosphatidyltransferase (EC 2.7.8.5), encoded by GEI7407_RS02680.
- H2O + Diisoheptadecanoylphosphatidylglycerophosphate => Phosphate + H+ + Diisoheptadecanoylphosphatidylglycerol in the cytosol. isoheptadecanoyl-Phosphatidylglycerophosphate phosphohydrolase (EC 3.1.3.27), no gene assigned.
- 2 Diisoheptadecanoylphosphatidylglycerol => Glycerol + Isoheptadecanoylcardiolipin (B. subtilis) in the cytosol. isoheptadecanoyl-cardiolipin synthase, no gene assigned.
- L-Serine + CDP-1,2-diisoheptadecanoylglycerol => CMP + 2 H+ + Diisoheptadecanoylphosphatidylserine in the cytosol. isoheptadecanoyl-CDPdiacylglycerol-serine O-phosphatidyltransferase (EC 2.7.8.8), no gene assigned.
- 2 H+ + Diisoheptadecanoylphosphatidylserine => CO2 + Diisoheptadecanoylphosphatidylethanolamine in the cytosol. isoheptadecanoyl-phosphatidylserine decarboxylase (EC 4.1.1.65), no gene assigned.
- Isovaleryl-CoA + ACP <=> CoA + H+ + isovaleryl-ACP in the cytosol. 3-methylbutanoyl-CoA:[acyl-carrier-protein] transferase (EC 2.3.1.0), encoded by GEI7407_RS12000.
- Malonyl-acyl-carrierprotein- + isovaleryl-ACP => CO2 + ACP + 5-methyl-3-oxo-hexanoyl-ACP in the cytosol. 3-methylbutanoyl-ACP:malonyl-[acyl-carrier-protein] C-acyltransferase (decarboxylating) (EC 2.3.1.0), encoded by GEI7407_RS14795 and GEI7407_RS11995 and GEI7407_RS03455 and GEI7407_RS04720.
- NADPH + H+ + 5-methyl-3-oxo-hexanoyl-ACP <=> NADP + 5-methyl-3-hydroxy-hexanoyl-ACP in the cytosol. 5-methyl-3-oxo-hexanoyl-ACP:NADP+ oxidoreductase (EC 1.1.1.0), encoded by GEI7407_RS12695 and GEI7407_RS02420.
- 5-methyl-3-hydroxy-hexanoyl-ACP => H2O + 5-methyl-trans-hex-2-enoyl-ACP in the cytosol. 5-methyl-3-hydroxy-hexanoyl-ACP hydro-lyase (EC 4.2.1.0), no gene assigned.
- NADH + H+ + 5-methyl-trans-hex-2-enoyl-ACP => NAD + 5-methyl-hexanoyl-ACP in the cytosol. 5-methyl-trans-hex-2-enoyl-ACP:NAD+ oxidoreductase (A-specific) (EC 1.3.1.0), encoded by GEI7407_RS04695.
- Malonyl-acyl-carrierprotein- + 5-methyl-hexanoyl-ACP => CO2 + ACP + 7-methyl-3-oxo-octanoyl-ACP in the cytosol. 5-methyl-hexanoyl-ACP:malonyl-[acyl-carrier-protein] C-acyltransferase (decarboxylating) (EC 2.3.1.0), encoded by GEI7407_RS04720 and GEI7407_RS11995 and GEI7407_RS03455 and GEI7407_RS14795.
- NADPH + H+ + 7-methyl-3-oxo-octanoyl-ACP <=> NADP + 7-methyl-3-hydroxy-octanoyl-ACP in the cytosol. 7-methyl-3-oxo-octanoyl-ACP:NADP+ oxidoreductase (EC 1.1.1.0), encoded by GEI7407_RS12695 and GEI7407_RS02420.
- 7-methyl-3-hydroxy-octanoyl-ACP => H2O + 7-methyl-trans-oct-2-enoyl-ACP in the cytosol. 7-methyl-3-hydroxy-octanoyl-ACP hydro-lyase (EC 4.2.1.0), no gene assigned.
- NADH + H+ + 7-methyl-trans-oct-2-enoyl-ACP => NAD + 7-methyl-octanoyl-ACP in the cytosol. 7-methyl-trans-oct-2-enoyl-ACP:NAD+ oxidoreductase (A-specific) (EC 1.3.1.0), encoded by GEI7407_RS04695.
- Malonyl-acyl-carrierprotein- + 7-methyl-octanoyl-ACP => CO2 + ACP + 9-methyl-3-oxo-decanoyl-ACP in the cytosol. 7-methyl-octanoyl-ACP:malonyl-[acyl-carrier-protein] C-acyltransferase (decarboxylating) (EC 2.3.1.0), encoded by GEI7407_RS04720 and GEI7407_RS11995 and GEI7407_RS03455 and GEI7407_RS14795.
- NADPH + H+ + 9-methyl-3-oxo-decanoyl-ACP <=> NADP + 9-methyl-3-hydroxy-decanoyl-ACP in the cytosol. 9-methyl-3-oxo-decanoyl-ACP:NADP+ oxidoreductase (EC 1.1.1.0), encoded by GEI7407_RS12695 and GEI7407_RS02420.
- 9-methyl-3-hydroxy-decanoyl-ACP => H2O + 9-methyl-trans-dec-2-enoyl-ACP in the cytosol. 9-methyl-3-hydroxy-decanoyl-ACP hydro-lyase (EC 4.2.1.0), no gene assigned.
- NADH + H+ + 9-methyl-trans-dec-2-enoyl-ACP => NAD + 9-methyl-decanoyl-ACP in the cytosol. 9-methyl-trans-dec-2-enoyl-ACP:NAD+ oxidoreductase (A-specific) (EC 1.3.1.0), encoded by GEI7407_RS04695.
- Malonyl-acyl-carrierprotein- + 9-methyl-decanoyl-ACP => CO2 + ACP + 11-methyl-3-oxo-dodecanoyl-ACP in the cytosol. 9-methyl-decanoyl-ACP:malonyl-[acyl-carrier-protein] C-acyltransferase (decarboxylating) (EC 2.3.1.0), encoded by GEI7407_RS04720 and GEI7407_RS11995 and GEI7407_RS03455 and GEI7407_RS14795.
- NADPH + H+ + 11-methyl-3-oxo-dodecanoyl-ACP <=> NADP + 11-methyl-3-hydroxy-dodecanoyl-ACP in the cytosol. 11-methyl-3-oxo-dodecanoyl-ACP:NADP+ oxidoreductase (EC 1.1.1.0), encoded by GEI7407_RS12695 and GEI7407_RS02420.
- 11-methyl-3-hydroxy-dodecanoyl-ACP => H2O + 11-methyl-trans-dodec-2-enoyl-ACP in the cytosol. 11-methyl-3-hydroxy-dodecanoyl-ACP hydro-lyase (EC 4.2.1.0), no gene assigned.
- NADH + H+ + 11-methyl-trans-dodec-2-enoyl-ACP => NAD + 11-methyl-dodecanoyl-ACP in the cytosol. 11-methyl-trans-dodec-2-enoyl-ACP:NAD+ oxidoreductase (A-specific) (EC 1.3.1.0), encoded by GEI7407_RS04695.
- Malonyl-acyl-carrierprotein- + 11-methyl-dodecanoyl-ACP => CO2 + ACP + 13-methyl-3-oxo-tetra-decanoyl-ACP in the cytosol. 11-methyl-dodecanoyl-ACP:malonyl-[acyl-carrier-protein] C-acyltransferase (decarboxylating) (EC 2.3.1.0), encoded by GEI7407_RS14795 and GEI7407_RS11995 and GEI7407_RS03455 and GEI7407_RS04720.
- NADPH + H+ + 13-methyl-3-oxo-tetra-decanoyl-ACP <=> NADP + 13-methyl-3-hydroxy-tetra-decanoyl-ACP in the cytosol. 13-methyl-3-oxo-tetra-decanoyl-ACP:NADP+ oxidoreductase (EC 1.1.1.0), encoded by GEI7407_RS12695 and GEI7407_RS02420.
- 13-methyl-3-hydroxy-tetra-decanoyl-ACP => H2O + 13-methyl-trans-tetra-dec-2-enoyl-ACP in the cytosol. 13-methyl-3-hydroxy-tetra-decanoyl-ACP hydro-lyase (EC 4.2.1.0), no gene assigned.
- NADH + H+ + 13-methyl-trans-tetra-dec-2-enoyl-ACP => NAD + 13-methyl-tetra-decanoyl-ACP in the cytosol. 13-methyl-trans-tetra-dec-2-enoyl-ACP:NAD+ oxidoreductase (A-specific) (EC 1.3.1.0), encoded by GEI7407_RS04695.
- Malonyl-acyl-carrierprotein- + 13-methyl-tetra-decanoyl-ACP => CO2 + ACP + 15-methyl-3-oxo-hexa-decanoyl-ACP in the cytosol. 13-methyl-tetra-decanoyl-ACP:malonyl-[acyl-carrier-protein] C-acyltransferase (decarboxylating) (EC 2.3.1.0), encoded by GEI7407_RS04720 and GEI7407_RS11995 and GEI7407_RS03455 and GEI7407_RS14795.
- NADPH + H+ + 15-methyl-3-oxo-hexa-decanoyl-ACP <=> NADP + 15-methyl-3-hydroxy-hexa-decanoyl-ACP in the cytosol. 15-methyl-3-oxo-hexa-decanoyl-ACP:NADP+ oxidoreductase (EC 1.1.1.0), encoded by GEI7407_RS12695 and GEI7407_RS02420.
- 15-methyl-3-hydroxy-hexa-decanoyl-ACP => H2O + 15-methyl-trans-hexa-dec-2-enoyl-ACP in the cytosol. 15-methyl-3-hydroxy-hexa-decanoyl-ACP hydro-lyase (EC 4.2.1.0), no gene assigned.
- NADH + H+ + 15-methyl-trans-hexa-dec-2-enoyl-ACP => NAD + 15-methyl-hexa-decanoyl-ACP in the cytosol. 15-methyl-trans-hexa-dec-2-enoyl-ACP:NAD+ oxidoreductase (A-specific) (EC 1.3.1.0), encoded by GEI7407_RS04695.
- NADPH + H+ + 4-methyl-3-oxo-pentanoyl-ACP <=> NADP + 4-methyl-3-hydroxy-pentanoyl-ACP in the cytosol. 4-methyl-3-oxo-pentanoyl-ACP:NADP+ oxidoreductase (EC 1.1.1.0), encoded by GEI7407_RS12695 and GEI7407_RS02420.
- NADPH + H+ + 4-methyl-3-oxo-hexanoyl-ACP <=> NADP + 4-methyl-3-hydroxy-hexanoyl-ACP in the cytosol. 4-methyl-3-oxo-hexanoyl-ACP:NADP+ oxidoreductase (EC 1.1.1.0), encoded by GEI7407_RS12695 and GEI7407_RS02420.
- 4-methyl-3-hydroxy-hexanoyl-ACP => H2O + 4-methyl-trans-hex-2-enoyl-ACP in the cytosol. 4-methyl-3-hydroxy-hexanoyl-ACP hydro-lyase (EC 4.2.1.0), no gene assigned.
- NADH + H+ + 4-methyl-trans-hex-2-enoyl-ACP => NAD + 4-methyl-hexanoyl-ACP in the cytosol. 4-methyl-trans-hex-2-enoyl-ACP:NAD+ oxidoreductase (A-specific) (EC 1.3.1.0), encoded by GEI7407_RS04695.
- Malonyl-acyl-carrierprotein- + 4-methyl-hexanoyl-ACP => CO2 + ACP + 6-methyl-3-oxo-octanoyl-ACP in the cytosol. 4-methyl-hexanoyl-ACP:malonyl-[acyl-carrier-protein] C-acyltransferase (decarboxylating) (EC 2.3.1.0), encoded by GEI7407_RS14795 and GEI7407_RS11995 and GEI7407_RS03455 and GEI7407_RS04720.
- NADPH + H+ + 6-methyl-3-oxo-octanoyl-ACP <=> NADP + 6-methyl-3-hydroxy-octanoyl-ACP in the cytosol. 6-methyl-3-oxo-octanoyl-ACP:NADP+ oxidoreductase (EC 1.1.1.0), encoded by GEI7407_RS12695 and GEI7407_RS02420.
- 6-methyl-3-hydroxy-octanoyl-ACP => H2O + 6-methyl-trans-oct-2-enoyl-ACP in the cytosol. 6-methyl-3-hydroxy-octanoyl-ACP hydro-lyase (EC 4.2.1.0), no gene assigned.
- NADH + H+ + 6-methyl-trans-oct-2-enoyl-ACP => NAD + 6-methyl-octanoyl-ACP in the cytosol. 6-methyl-trans-oct-2-enoyl-ACP:NAD+ oxidoreductase (A-specific) (EC 1.3.1.0), encoded by GEI7407_RS04695.
- Malonyl-acyl-carrierprotein- + 6-methyl-octanoyl-ACP => CO2 + ACP + 8-methyl-3-oxo-decanoyl-ACP in the cytosol. 6-methyl-octanoyl-ACP:malonyl-[acyl-carrier-protein] C-acyltransferase (decarboxylating) (EC 2.3.1.0), encoded by GEI7407_RS04720 and GEI7407_RS11995 and GEI7407_RS03455 and GEI7407_RS14795.
- NADPH + H+ + 8-methyl-3-oxo-decanoyl-ACP <=> NADP + 8-methyl-3-hydroxy-decanoyl-ACP in the cytosol. 8-methyl-3-oxo-decanoyl-ACP:NADP+ oxidoreductase (EC 1.1.1.0), encoded by GEI7407_RS12695 and GEI7407_RS02420.
- 8-methyl-3-hydroxy-decanoyl-ACP => H2O + 8-methyl-trans-dec-2-enoyl-ACP in the cytosol. 8-methyl-3-hydroxy-decanoyl-ACP hydro-lyase (EC 4.2.1.0), no gene assigned.
- NADH + H+ + 8-methyl-trans-dec-2-enoyl-ACP => NAD + 8-methyl-decanoyl-ACP in the cytosol. 8-methyl-trans-dec-2-enoyl-ACP:NAD+ oxidoreductase (A-specific) (EC 1.3.1.0), encoded by GEI7407_RS04695.
- Malonyl-acyl-carrierprotein- + 8-methyl-decanoyl-ACP => CO2 + ACP + 10-methyl-3-oxo-dodecanoyl-ACP in the cytosol. 8-methyl-decanoyl-ACP:malonyl-[acyl-carrier-protein] C-acyltransferase (decarboxylating) (EC 2.3.1.0), encoded by GEI7407_RS04720 and GEI7407_RS11995 and GEI7407_RS03455 and GEI7407_RS14795.
- NADPH + H+ + 10-methyl-3-oxo-dodecanoyl-ACP <=> NADP + 10-methyl-3-hydroxy-dodecanoyl-ACP in the cytosol. 10-methyl-3-oxo-dodecanoyl-ACP:NADP+ oxidoreductase (EC 1.1.1.0), encoded by GEI7407_RS12695 and GEI7407_RS02420.